Bacterial secretion system - Halomonas beimenensis
KEGG pathway hbe03070
Organism: Halomonas beimenensis (Prokaryotes > Bacteria > other Gammaproteobacteria > Halomonas)
Projected from a reference pathway through KEGG orthologs, so not all of it need apply to this organism.
Class: Environmental Information Processing > Membrane transport

Gram-negative bacteria secrete a wide range of proteins whose functions include biogenesis of organelles, such as pilli and flagella, nutrient acquisition, virulence, and efflux of drugs and other toxins. Six distinct secretion systems have been shown to mediate protein export through the inner and outer membranes of Gram-negative bacteria. These pathways are highly conserved throughout the Gram-negative bacterial species. In Gram-positive bacteria, secreted proteins are commonly translocated across the single membrane by the Sec pathway or the two-arginine (Tat) pathway.

## Genes
secA (BEI_1219): protein translocase subunit SecA [K03070; EC 7.4.2.8]
secB (BEI_0032): protein-export protein SecB (maintains pre-export unfolded state) [K03071]
secD (BEI_0427): protein translocase subunit SecD [K03072]
secE (BEI_3452): protein translocase subunit SecE [K03073]
secF (BEI_0426): protein translocase subunit SecF [K03074]
secG (BEI_0181): protein-export membrane protein SecG [K03075]
secY (BEI_3419): protein translocase subunit SecY [K03076]
BEI_3278: signal recognition particle protein Ffh [K03106; EC 3.6.5.4]
ftsY (BEI_3251): signal recognition particle receptor FtsY [K03110]
tatA (BEI_3183): twin-arginine translocation protein TatA [K03116]
tatB (BEI_3184): twin-arginine translocation protein TatB [K03117]
tatC (BEI_3185): twin-arginine translocation protein TatC [K03118]
yajC (BEI_0428): preprotein translocase subunit YajC [K03210]
yidC (BEI_3805): inner membrane protein translocase component YidC, long form [K03217]
tolC (BEI_2521): outer membrane protein [K12340]
